One subsystem of EMBL GEMs Desulfovibrio longus DSM 6739, a genome-scale metabolic model of Desulfovibrio longus DSM 6739: 11 reactions and 7 genes.
The model file names no subsystems; reactions are grouped by the subsystem or pathway that their identifiers have in BiGG, VMH, KEGG or MetaCyc, so a group may be only a fragment of its pathway.

1. Acetylornithine deacetylase, EC 3.5.1.14, 3.5.1.16
   N2-Acetyl-L-ornithine + H2O => Acetate + L Ornithine  (cytosol)

2. Ornithine transaminase, EC 2.6.1.13
   2-Oxoglutarate + L Ornithine => L-Glutamate + L-Glutamate 5-semialdehyde  (cytosol)
   Genes: WP_022661079.1

3. Histidinol phosphate transaminase, EC 2.6.1.9
   L-Glutamate + 3-(Imidazol-4-yl)-2-oxopropyl phosphate => 2-Oxoglutarate + H+ + L-Histidinol phosphate  (cytosol)
   Genes: WP_022661154.1 or WP_022661872.1

4. Dihydroxy acid dehydratase  2 3 dihydroxy 3 methylpentanoate
   (R)-2,3-Dihydroxy-3-methylpentanoate => H2O + R 2 Oxo 3 methylpentanoate  (cytosol)
   Genes: WP_022660518.1

5. Isoleucine dehydrogenase, EC 1.4.1.20, 1.4.1.9
   H2O + L-Isoleucine + NAD+ <=> H+ + NADH + Ammonium + R 2 Oxo 3 methylpentanoate  (cytosol)

6. Imidazole glycerol 3 phosphate synthase, EC 2.4.2.-, 4.1.3.-, 4.3.2.
   L-Glutamine + 5-[(5-phospho-1-deoxyribulos-1-ylamino)methylideneamino]-1-(5-phosphoribosyl)imidazole-4-carboxamide => 5-Amino-1-(5-Phospho-D-ribosyl)imidazole-4-carboxamide + D-erythro-1-(Imidazol-4-yl)glycerol 3-phosphate + L-Glutamate + 2 H+  (cytosol)
   Genes: WP_022661873.1

7. Imidazoleglycerol phosphate dehydratase, EC 4.2.1.19
   D-erythro-1-(Imidazol-4-yl)glycerol 3-phosphate + H+ => H2O + 3-(Imidazol-4-yl)-2-oxopropyl phosphate  (cytosol)
   Genes: WP_027189223.1

8. L methionine R oxide reductase  trdrd
   Reduced thioredoxin + L methionine R oxide => H2O + L-Methionine + Oxidized thioredoxin  (cytosol)
   Genes: WP_022663014.1

9. L methionine R oxide  H2O2
   Hydrogen peroxide + L-Methionine => H2O + L methionine R oxide  (cytosol)
   Genes: WP_022663014.1

10. L methionine S oxide reductase  H2O2
   Hydrogen peroxide + L-Methionine => H2O + L Methionine S oxide  (cytosol)
   Genes: WP_022663014.1

11. L methionine S oxide reductase  trdrd, EC 1.8.4.13, 1.8.4.14
   Reduced thioredoxin + L Methionine S oxide => H2O + L-Methionine + Oxidized thioredoxin  (cytosol)
   Genes: WP_022663014.1

Genes: WP_022660518.1, WP_022661154.1, WP_022661872.1, WP_022661873.1, WP_027189223.1, WP_022663014.1, WP_022661079.1

Subsystem: Amino acids and related molecules